# Arachidonic acid metabolism - Globicephala melas (long-finned pilot whale)
KEGG pathway gmf00590
Organism: Globicephala melas (long-finned pilot whale) (Eukaryotes > Animals > Mammals > Artiodactyla)
Projected from a reference pathway through KEGG orthologs, so not all of it need apply to this organism.
Class: Metabolism > Lipid metabolism

## Reactions
Phosphatidylcholine <=> Arachidonate. Phosphatidylcholine + H2O <=> 1-Acyl-sn-glycero-3-phosphocholine + Arachidonate (R01317, EC 3.1.1.4). Catalysed by secretory phospholipase A2: PLA2G3 (115855491), PLA2G1B (115855534), PLA2G12B (115856485), PLA2G12A (115857224), PLA2G5 (115863409), 115863444, PLA2G2D (115863464), PLA2G2F (115867079); phospholipase B1, membrane-associated: PLB1 (115854175); cytosolic phospholipase A2: PLA2G4B (115845254), PLA2G4F (115845266), PLA2G4D (115845280), PLA2G4E (115845299), PLA2G4A (115861842); calcium-independent phospholipase A2: PLA2G6 (115852806); HRAS-like suppressor 3: 115840614.
Arachidonate => Prostaglandin G2. Arachidonate + 2 Oxygen <=> Prostaglandin G2 (R01590, EC 1.14.99.1). Catalysed by prostaglandin-endoperoxide synthase 1: 115854506; prostaglandin-endoperoxide synthase 2: PTGS2 (115861843).
Prostaglandin G2 => Prostaglandin H2. Prostaglandin H2 + Acceptor + H2O <=> Prostaglandin G2 + Reduced acceptor (R00073, EC 1.14.99.1). Catalysed by prostaglandin-endoperoxide synthase 1: 115854506; prostaglandin-endoperoxide synthase 2: PTGS2.
Prostaglandin F2alpha => 15-Keto-prostaglandin F2alpha. Prostaglandin F2alpha + NAD+ <=> 15-Keto-prostaglandin F2alpha + NADH + H+ (R02683, EC 1.1.1.141). Catalysed by 15-hydroxyprostaglandin dehydrogenase (NAD): HPGD (115864971).
Prostaglandin H2 <=> Prostaglandin E2 (R02265, EC 5.3.99.3). Catalysed by microsomal prostaglandin-E synthase 2: PTGES2 (115854432); cytosolic prostaglandin-E synthase: 115845702, PTGES3 (115858586).
Prostaglandin E2 => (5Z,13E)-11alpha-Hydroxy-9,15-dioxoprost-5,13-dienoate. Prostaglandin E2 + NAD+ <=> (5Z,13E)-11alpha-Hydroxy-9,15-dioxoprost-5,13-dienoate + NADH + H+ (R02580, EC 1.1.1.141). Catalysed by 15-hydroxyprostaglandin dehydrogenase (NAD): HPGD.
(5Z,13E)-11alpha-Hydroxy-9,15-dioxoprost-5,13-dienoate => (5Z)-11alpha-Hydroxy-9,15-dioxoprostanoate. (5Z)-11alpha-Hydroxy-9,15-dioxoprostanoate + NAD+ <=> (5Z,13E)-11alpha-Hydroxy-9,15-dioxoprost-5,13-dienoate + NADH + H+ (R04556, EC 1.3.1.48). Catalysed by prostaglandin reductase 3: PTGR3 (115859343); prostaglandin reductase 1: PTGR1 (115854590); prostaglandin reductase 2: PTGR2 (115839690).
(5Z,13E)-11alpha-Hydroxy-9,15-dioxoprost-5,13-dienoate => (5Z)-11alpha-Hydroxy-9,15-dioxoprostanoate. (5Z)-11alpha-Hydroxy-9,15-dioxoprostanoate + NADP+ <=> (5Z,13E)-11alpha-Hydroxy-9,15-dioxoprost-5,13-dienoate + NADPH + H+ (R04557, EC 1.3.1.48). Catalysed by prostaglandin reductase 3: PTGR3; prostaglandin reductase 1: PTGR1; prostaglandin reductase 2: PTGR2.
Prostaglandin E2 => Prostaglandin F2alpha. Prostaglandin F2alpha + NADP+ <=> Prostaglandin E2 + NADPH + H+ (R02581, EC 1.1.1.184, 1.1.1.189). Catalysed by carbonyl reductase 1: 115865807; carbonyl reductase 2: 115845414; carbonyl reductase 3: 115865808.
Prostaglandin H2 <=> Prostaglandin D2 (R02266, EC 5.3.99.2). Catalysed by prostaglandin-H2 D-isomerase: PTGDS (115842836); prostaglandin-H2 D-isomerase / glutathione transferase: HPGDS (115858084).
Prostaglandin D2 => 11-epi-Prostaglandin F2alpha. 11-epi-Prostaglandin F2alpha + NADP+ <=> Prostaglandin D2 + H+ + NADPH (R02799, EC 1.1.1.188). Catalysed by aldo-keto reductase family 1 member C3: 115842192.
Prostaglandin H2 <=> Prostaglandin I2 (R02267, EC 5.3.99.4). Catalysed by prostacyclin synthase: PTGIS (115843206).
Prostaglandin H2 <=> Thromboxane A2 (R02268, EC 5.3.99.5). Catalysed by thromboxane-A synthase: TBXAS1 (115851750).
Prostaglandin H2 => Prostaglandin F2alpha. Thioredoxin + Prostaglandin H2 <=> Thioredoxin disulfide + Prostaglandin F2alpha (R09506, EC 1.11.1.20). Catalysed by prostamide/prostaglandin F2alpha synthase: PRXL2B (115865801).
Arachidonate => 15(S)-HPETE. Arachidonate + Oxygen <=> 15(S)-HPETE (R01593, EC 1.13.11.33). Catalysed by arachidonate 15-lipoxygenase: ALOX15 (115856204); arachidonate 15-lipoxygenase (second type) / 8-lipoxygenase (S-type): 115855855.
15(S)-HPETE => (15S)-15-Hydroxy-5,8,11-cis-13-trans-eicosatetraenoate. 2 Glutathione + 15(S)-HPETE <=> Glutathione disulfide + (15S)-15-Hydroxy-5,8,11-cis-13-trans-eicosatetraenoate + H2O (R07035, EC 1.11.1.12). Catalysed by phospholipid-hydroperoxide glutathione peroxidase: GPX4 (115846709).
15(S)-HPETE <=> 15H-11,12-EETA (R07042, EC 1.14.14.1). Catalysed by cytochrome P450 family 2 subfamily C: 115857893; cytochrome P450 family 2 subfamily J: CYP2J2 (115860479).
15H-11,12-EETA => 11,12,15-THETA. 15H-11,12-EETA + H2O <=> 11,12,15-THETA (R07044, EC 1.14.14.1). Catalysed by cytochrome P450 family 2 subfamily J: CYP2J2.
15(S)-HPETE <=> 11H-14,15-EETA (R07043, EC 1.14.14.1). Catalysed by cytochrome P450 family 2 subfamily C: 115857893; cytochrome P450 family 2 subfamily J: CYP2J2.
11H-14,15-EETA => 11,14,15-THETA. 11H-14,15-EETA + H2O <=> 11,14,15-THETA (R07045, EC 1.14.14.1). Catalysed by cytochrome P450 family 2 subfamily J: CYP2J2.
Arachidonate => 5(S)-HPETE. Arachidonate + Oxygen <=> 5(S)-HPETE (R01595, EC 1.13.11.34). Catalysed by arachidonate 5-lipoxygenase: ALOX5 (115845791).
5(S)-HPETE => Leukotriene A4. 5(S)-HPETE <=> Leukotriene A4 + H2O (R03058, EC 1.13.11.34). Catalysed by arachidonate 5-lipoxygenase: ALOX5.
Leukotriene A4 => Leukotriene B4. Leukotriene A4 + H2O <=> Leukotriene B4 (R03057, EC 3.3.2.6). Catalysed by leukotriene-A4 hydrolase: LTA4H (115852995).
Leukotriene B4 => 12-Keto-leukotriene B4. Leukotriene B4 + NAD+ <=> 12-Keto-leukotriene B4 + H+ + NADH (R03863, EC 1.3.1.48). Catalysed by prostaglandin reductase 3: PTGR3; prostaglandin reductase 1: PTGR1; prostaglandin reductase 2: PTGR2.
Leukotriene B4 => 12-Keto-leukotriene B4. Leukotriene B4 + NADP+ <=> 12-Keto-leukotriene B4 + H+ + NADPH (R03864, EC 1.3.1.48). Catalysed by prostaglandin reductase 3: PTGR3; prostaglandin reductase 1: PTGR1; prostaglandin reductase 2: PTGR2.
Leukotriene A4 => Leukotriene C4. Leukotriene A4 + Glutathione <=> Leukotriene C4 (R03059, EC 4.4.1.20). Catalysed by leukotriene-C4 synthase: LTC4S (115846192).
Leukotriene C4 => Leukotriene D4. Leukotriene C4 + H2O <=> Leukotriene D4 + L-Glutamate (R09875, EC 3.4.19.14). Catalysed by gamma-glutamyltranspeptidase / glutathione hydrolase / leukotriene-C4 hydrolase: GGT5 (115841883), GGT1 (115841885).
5(S)-HPETE => 5(S)-HETE. 2 Glutathione + 5(S)-HPETE <=> Glutathione disulfide + 5(S)-HETE + H2O (R07034, EC 1.11.1.12). Catalysed by phospholipid-hydroperoxide glutathione peroxidase: GPX4.
Arachidonate => 12(S)-HPETE. Arachidonate + Oxygen <=> 12(S)-HPETE (R01596, EC 1.13.11.31). Catalysed by arachidonate 12-lipoxygenase: ALOX12 (115856126).
12(S)-HPETE <=> Hepoxilin A3 (R07039, EC 5.4.4.7). Catalysed by hydroperoxy icosatetraenoate dehydratase/isomerase: ALOXE3 (115856198).
12(S)-HPETE <=> Hepoxilin B3 (R07040, EC 5.4.4.7). Catalysed by hydroperoxy icosatetraenoate dehydratase/isomerase: ALOXE3.
12(S)-HPETE => 12(S)-HETE. 2 Glutathione + 12(S)-HPETE <=> Glutathione disulfide + 12(S)-HETE + H2O (R13043, EC 1.11.1.12). Catalysed by phospholipid-hydroperoxide glutathione peroxidase: GPX4.
12(S)-HPETE => 12-OxoETE. 12(S)-HPETE <=> 12-OxoETE + H2O (R13045, EC 4.2.1.152). Catalysed by hydroperoxy icosatetraenoate dehydratase/isomerase: ALOXE3.
12(R)-HPETE => 12-OxoETE. 12(R)-HPETE <=> 12-OxoETE + H2O (R13044, EC 4.2.1.152). Catalysed by hydroperoxy icosatetraenoate dehydratase/isomerase: ALOXE3.
Arachidonate => 20-HETE. Arachidonate + [Reduced NADPH---hemoprotein reductase] + Oxygen <=> 20-HETE + [Oxidized NADPH---hemoprotein reductase] + H2O (R07041, EC 1.14.14.80). Catalysed by long-chain fatty acid omega-monooxygenase: CYP2U1 (115857235); long-chain fatty acid omega-monooxygenase: 115860512.
Arachidonate => 19(S)-HETE. Arachidonate + [Reduced NADPH---hemoprotein reductase] + Oxygen <=> 19(S)-HETE + [Oxidized NADPH---hemoprotein reductase] + H2O (R07046, EC 1.14.14.1, 1.14.14.80, 1.14.14.-). Catalysed by cytochrome P450 family 2 subfamily E1: CYP2E1 (115839785); cytochrome P450 family 2 subfamily J: CYP2J2; long-chain fatty acid omega-monooxygenase: CYP2U1; long-chain fatty acid omega-monooxygenase: 115860512.
Arachidonate => 14,15-EET. Arachidonate + Oxygen + NADPH + H+ <=> 14,15-EET + NADP+ + H2O (R07048, EC 1.14.14.1). Catalysed by cytochrome P450 family 2 subfamily C: 115857893; cytochrome P450 family 2 subfamily J: CYP2J2.
14,15-EET => 14,15-DHET. 14,15-EET + H2O <=> 14,15-DHET (R07108, EC 3.3.2.10). Catalysed by soluble epoxide hydrolase / lipid-phosphate phosphatase: EPHX2 (115864926).
Arachidonate => 11,12-EET. Arachidonate + Oxygen + NADPH + H+ <=> 11,12-EET + NADP+ + H2O (R07050, EC 1.14.14.1). Catalysed by cytochrome P450 family 2 subfamily C: 115857893; cytochrome P450 family 2 subfamily J: CYP2J2; long-chain fatty acid omega-monooxygenase: 115860512.
11,12-EET => 11,12-DHET. 11,12-EET + H2O <=> 11,12-DHET (R07109, EC 3.3.2.10). Catalysed by soluble epoxide hydrolase / lipid-phosphate phosphatase: EPHX2.
Arachidonate => 8,9-EET. Arachidonate + Oxygen + NADPH + H+ <=> 8,9-EET + NADP+ + H2O (R07051, EC 1.14.14.1). Catalysed by cytochrome P450 family 2 subfamily C: 115857893; cytochrome P450 family 2 subfamily J: CYP2J2.
8,9-EET => 8,9-DHET. 8,9-EET + H2O <=> 8,9-DHET (R07110, EC 3.3.2.10). Catalysed by soluble epoxide hydrolase / lipid-phosphate phosphatase: EPHX2.
Arachidonate => 5,6-EET. Arachidonate + Oxygen + NADPH + H+ <=> 5,6-EET + NADP+ + H2O (R07052, EC 1.14.14.1). Catalysed by cytochrome P450 family 2 subfamily C: 115857893; cytochrome P450 family 2 subfamily J: CYP2J2.
5,6-EET => 5,6-DHET. 5,6-EET + H2O <=> 5,6-DHET (R07111, EC 3.3.2.10). Catalysed by soluble epoxide hydrolase / lipid-phosphate phosphatase: EPHX2.
Arachidonate => 8(S)-HPETE. Arachidonate + Oxygen <=> 8(S)-HPETE (R07053, EC 1.13.11.-). Catalysed by arachidonate 15-lipoxygenase (second type) / 8-lipoxygenase (S-type): 115855855.
Arachidonate => 16(R)-HETE. Arachidonate + Oxygen + NADPH + H+ <=> 16(R)-HETE + NADP+ + H2O (R07054, EC 1.14.14.1). Catalysed by cytochrome P450 family 2 subfamily C: 115857893.
